# Carotenoid biosynthesis - Rhizobium indigoferae
KEGG pathway rif00906
Organism: Rhizobium indigoferae (Prokaryotes > Bacteria > Alphaproteobacteria > Rhizobium)
Projected from a reference pathway through KEGG orthologs, so not all of it need apply to this organism.
Only part of this genome's gene assignments is listed here.
Class: Metabolism > Metabolism of terpenoids and polyketides

[Reactions]
Geranylgeranyl diphosphate => Prephytoene diphosphate. 2 Geranylgeranyl diphosphate <=> Diphosphate + Prephytoene diphosphate (R02065, EC 2.5.1.32). Catalysed by 15-cis-phytoene synthase: U5G49_001667.
Prephytoene diphosphate => 15-cis-Phytoene. Prephytoene diphosphate <=> Diphosphate + 15-cis-Phytoene (R04218, EC 2.5.1.32). Catalysed by 15-cis-phytoene synthase: U5G49_001667.
Prephytoene diphosphate => 15-cis-Phytoene. Prephytoene diphosphate <=> all-trans-Phytoene + Diphosphate (R07270, EC 2.5.1.32). Catalysed by 15-cis-phytoene synthase: U5G49_001667.
